L-phenylalanine degradation in Ruegeria faecimaris

Class: Amino-acid degradation. Proteins placed by automatic annotation (unreviewed entries).

Other members. Genes: SAMN06265380_1138 (A0A521ERD4)
